Organism: Brassica rapa FPsc
Source: Brapa_FPscCyc table of 20180702 (computationally predicted pathway/genome database)

Reaction steps:
1. UDP-α-D-glucose + coniferyl alcohol => H+ + coniferin + UDP (EC 2.4.1.111)
   enzyme: coniferyl alcohol glucosyltransferase, encoded by Brara.I00891, Brara.J01993
   follows step 2
2. H2O + coniferin => coniferyl alcohol + D-glucopyranose (EC 3.2.1.126)
   enzyme: coniferin β-glucosidase, encoded by Brara.A02571, Brara.C04576, Brara.C04577, Brara.K01020

Genes (6): Brara.I00891, Brara.J01993, Brara.A02571, Brara.C04576, Brara.C04577, Brara.K01020

Pathway name: coniferin metabolism

Identifier: PWY-116
Pathway class: Lignin Biosynthesis; Phenylpropanoid Derivative Degradation
Evidence in the reference record: experimental
References: PMID 11042211, 10973093, 5593877, 4731963, 11430981, 15907484, 11960740, 14503002, 10430877, 14709025, 15986215, 7765617, 7724669, 10412914, 27355, 10853, 6210530, 15144378

Summary (from the reference record of this pathway):
General background: Glucosyltransferases as one subclass of glycosyltransferases are involved in the glucosylation of a broad variety of secondary plant metabolites, amongst them monolignols involved in the metabolic sequence of lignin biosynthesis. Modifying enzymes such as the multigene family of glucosyltransferases contribute to the plasticity of metabolism where corresponding products are either involved in a particular biosynthetic route or may act as gateways into different metabolic pathways [PMID 11042211] [PMID 10973093]. The presence and significance to lignification of glucosylated cinnamyl alcohols in the cambium of woody plants were emphasized several decades ago by Freudenberg [PMID 5593877]. Although glucosyltransferases in general may cover a broad substrate spectrum it has been demonstrated that certain glucosyltransferases exhibit a rather strict specificity towards their substrates [PMID 4731963] [PMID 11430981] [PMID 15907484]. Extensive research has revised the view about how the metabolic sequence for lignin formation proceeds in plants. It appears that the interconversion of lignin precursors may occur at varied points along the lignification pathway, along a preferred metabolic route, but most probably not at the phenylpropanoid acid stage [PMID 11960740] [PMID 14503002]. Furthermore, the ratio of guaiacyl to syringyl units can be modified at the level of CoA esters, cinnamyl aldehydes [PMID 10430877], cinnamyl alcohols [PMID 14709025] and monolignol glucosides. However, it is still a matter of debate whether and to what extent monomeric alcohol and aldehyde glucosides are involved in the in vivo lignin biosynthesis [PMID 11430981] [PMID 15986215] and more research is needed to address this issue. The CAGT activity obtained from seasonal harvests of cambium and developing xylem appeared synchronously with resumption of cambial cell-division activity and is, as its product coniferin, completely undetectable in dormant tissues. This link between cambial and enzymatic activity still remains to be demonstrated for the enzymatic counterpart of this pathway, the coniferin specific β-glucosidase [PMID 7765617] [PMID 7724669] [PMID 10412914] which liberates the aglycones and makes them available for the final assembly of lignin. The turnover of coniferin in pine seedlings has been measured with a half life in the order of 60 to 120 hr, but a quantitative correlation between coniferin turnover and lignification could not be established [PMID 27355]. Coniferin accumulation appears to be under hormonal control. The metabolization of exogenous coniferin in dependence on hormone supplements has been demonstrated in cell cultures of Pinus strobus cambium. A combination of auxin-cytokinin in the media quickly abolished exogenous applied coniferin whereas the control experiment (auxin and cytokinin alone) had no such effect. It was discussed that a defined ratio of auxin to cytokinin promotes coniferin hydrolysis as demonstrated in various plant tissues and that the varying ratio of this plant hormones throughout the cambial region may be the regulative principle for the observed spatial and temporal phenomenon of accumulation or disappearance of coniferin. Proof for the significance of exogenous and endogenous signals on the biosynthesis of phenylpropanoids and their derivatives is also the recently published accumulation of coniferin and syringin upon light induction in roots of Arabidopsis thaliana [PMID 15144378]. The reported coniferin accumulation is the result of a high-irradiance response (HIR) demonstrating the involvement of primary photoreceptors such as phytochrome and cryptochrome. About the pathway: The most prominent monolignol glucoside accumulating in a variety of plants is the 4-O-β-D-glucopyranoside of trans-coniferyl alcohol, i.e. coniferin. The enzyme catalyzing the formation of coniferin has been purified from different plant sources [PMID 10853] and appears to be most active in developing xylem of gymnosperms [PMID 6210530] [PMID 11430981]. The UDPG:coniferyl alcohol glucosyltransferase (CAGT) also glucosylates sinapyl alcohol with high efficiency in pine cambium and cell cultures of Forsythia and Rosa spec. [PMID 10853]. In addition, coniferyl and sinapyl aldehydes have been converted with comparable catalytic efficiency [PMID 6210530] [PMID 11430981] [PMID 10853] (monolignol glucosides biosynthesis). The coniferin specific β-glucosidase (and isomers thereof) was isolated from the differentiating xylem of pines and characterized with regard to biochemical and molecular features [PMID 7765617] [PMID 7724669] [PMID 10412914]. The β-glucosidase specifically acts on coniferin and syringin and has been shown to be exclusively localized to the differentiating xylem [PMID 7724669] supporting a potential role of the enzyme in the lignification process. The in vitro finding that coniferylaldehyde glucoside can be enzymatically derive from coniferin and that the aldehyde glucoside can be deglucosylated to yield coniferylaldehyde suggest an alternative pathway for coniferin to enter the monolignol biosynthetic route [PMID 15986215].
